Organism: Calamus simplicifolius
Source: MapMan bin assignment (PLAZA 5.0)

Genes assigned to this bin (2):
- CALSI_Maker00003619
- CALSI_Maker00012929

MapMan bin: Photosynthesis > photophosphorylation > chlororespiration > NADH dehydrogenase-like (NDH) complex > assembly and maintenance > Cpn60 chaperonin heterodimer > subunit alpha
Identifier: 1.1.8.1.6.2.1
Parent bin: Photosynthesis > photophosphorylation > chlororespiration > NADH dehydrogenase-like (NDH) complex > assembly and maintenance > Cpn60 chaperonin heterodimer
